Coenzyme A biosynthesis in Shewanella bicestrii

Class: Cofactor biosynthesis. Proteins placed by automatic annotation (unreviewed entries).

Sub-pathway: CoA from (R)-pantothenate
Step 1 of 5: pantothenate kinase (EC 2.7.1.33). Genes: coaA (CF168_00965, A0A220UI00)
  (R)-pantothenate + ATP = (R)-4'-phosphopantothenate + ADP + H(+) [RHEA:16373]
Step 3 of 5: phosphopantothenoylcysteine decarboxylase (EC 4.1.1.36); phosphopantothenate--cysteine ligase (CTP) (EC 6.3.2.5). Genes: coaBC (CF168_01870, A0A220UTA9)
  N-[(R)-4-phosphopantothenoyl]-L-cysteine + H(+) = (R)-4'-phosphopantetheine + CO2 [RHEA:16793]
  (R)-4'-phosphopantothenate + L-cysteine + CTP = N-[(R)-4-phosphopantothenoyl]-L-cysteine + CMP + diphosphate + H(+) [RHEA:19397]
Step 4 of 5: pantetheine-phosphate adenylyltransferase (EC 2.7.7.3). Genes: coaD (CF168_20660, A0A220USD1)
  (R)-4'-phosphopantetheine + ATP + H(+) = 3'-dephospho-CoA + diphosphate [RHEA:19801]
Step 5 of 5: dephospho-CoA kinase (EC 2.7.1.24). Genes: coaE (CF168_18735, A0A220URY1)
  3'-dephospho-CoA + ATP = ADP + CoA + H(+) [RHEA:18245]
